Organism: Zea mays
Source: MapMan bin assignment (PLAZA 5.0)

Genes assigned to this bin (1):
- LOC100273936 (uncharacterized LOC100273936)

MapMan bin: Chromatin organisation > post-translational histone modification > histone acetylation > NuA4 histone acetyltransferase complex > module shared with NuA4/SWR1 complexes > component YAF9
Identifier: 12.3.1.1.5.2
Parent bin: Chromatin organisation > post-translational histone modification > histone acetylation > NuA4 histone acetyltransferase complex > module shared with NuA4/SWR1 complexes
